One subsystem of AGORA2 Butyrivibrio crossotus DSM 2876, a genome-scale metabolic model of Butyrivibrio crossotus DSM 2876, version 2.01: 4 reactions and 2 genes.

- glycochenodeoxycholate + Water → chenodeoxycholate + Glycine + proton in the extracellular space. Glycochenodeoxycholate hydrolysis by bile salt hydrolase (EC 3.5.1.24), encoded by 511680.4.1299.peg or 511680.4.864.peg.
- glycocholate + Water → Cholate + Glycine + proton in the extracellular space. Glycocholate hydrolysis by bile salt hydrolase (EC 3.5.1.24), encoded by 511680.4.1299.peg or 511680.4.864.peg.
- Water + taurochenodeoxycholate → chenodeoxycholate + proton + Taurine in the extracellular space. Taurochenodeoxycholate hydrolysis by bile salt hydrolase (EC 3.5.1.24, EC 3.5.1.74), encoded by 511680.4.1299.peg or 511680.4.864.peg.
- Water + taurocholate → Cholate + proton + Taurine in the extracellular space. Taurocholate hydrolysis by bile salt hydrolase (EC 3.5.1.24), encoded by 511680.4.1299.peg or 511680.4.864.peg.

Genes: 511680.4.1299.peg, 511680.4.864.peg

Subsystem: Bile acid metabolism